Organism: Sphaerisporangium krabiense. Proteins placed by automatic annotation (unreviewed entries).

Member: dTDP-4-dehydrorhamnose 3,5-epimerase (EC 5.1.3.13). Genes: BJ981_001074 (A0A7W9DPI5)
  dTDP-4-dehydro-6-deoxy-alpha-D-glucose = dTDP-4-dehydro-beta-L-rhamnose [RHEA:16969]
Other members. Genes: BJ981_001106 (A0A7W8Z0W0)

Pathway: dTDP-L-rhamnose biosynthesis (carbohydrate biosynthesis) in Sphaerisporangium krabiense.
